Folate Metabolism in Chlamydia muridarum str Nigg
Subsystem of EMBL GEMs Chlamydia muridarum str Nigg, a genome-scale metabolic model of Chlamydia muridarum str Nigg. It holds 8 reactions and 3 genes.
The model file names no subsystems; reactions are grouped by the subsystem or pathway that their identifiers have in BiGG, VMH, KEGG or MetaCyc, so a group may be only a fragment of its pathway.

reaction | equation | compartment | EC | gene rule | PMID
Folate reductase | NADPH + Folate → 7,8-Dihydrofolate + NADP+ | cytosol | 1.5.1.3 | - | -
Formate-tetrahydrofolate ligase | ATP + Formate + 5,6,7,8-Tetrahydrofolate → 10-Formyltetrahydrofolate + ADP + Phosphate | cytosol | 6.3.4.3 | WP_010230231.1 | -
Methenyltetrahydrofolate cyclohydrolase | H2O + 5,10-Methenyltetrahydrofolate ⇌ 10-Formyltetrahydrofolate + H+ | cytosol | 3.5.4.9 | WP_010230231.1 | -
Glycolaldehyde dehydrogenase | Glycolaldehyde + H2O + NAD+ → Glycolate + 2 H+ + NADH | cytosol | 1.2.1.21 | - | -
Methylenetetrahydrofolate dehydrogenase (NADP) | 5,10-Methylenetetrahydrofolate + NADP+ ⇌ 5,10-Methenyltetrahydrofolate + NADPH | cytosol | 1.5.1.5 | WP_010230231.1 | -
Tetrahydrofolate aminomethyltransferase | H2O + 5,10-Methenyltetrahydrofolate → 5-Formyltetrahydrofolate + H+ | cytosol | 2.1.2.10 | WP_010231307.1 | -
5 formethyltetrahydrofolate cyclo ligase | 5-Formyltetrahydrofolate + ATP → ADP + 5,10-Methenyltetrahydrofolate + Phosphate | cytosol | 6.3.3.2 | WP_010229124.1 | -
Methylenetetrahydrofolate dehydrogenase  NAD | 5,10-Methylenetetrahydrofolate + NAD+ → 5,10-Methenyltetrahydrofolate + NADH | cytosol | 1.5.1.15 | WP_010230231.1 | -